sulfoquinovosyl diacylglycerol biosynthesis

Organism: Anacardium occidentale
Source: CashewCyc enzyme list, placed on PMN pathways by enzyme name (computationally predicted pathway/genome database)

Steps:
1. UDP-α-D-glucose + sulfite + H+ => UDP-α-D-sulfoquinovopyranose + H2O (EC 3.13.1.1; RXN-1223)
   enzyme: UDP-sulfoquinovose synthase, encoded by Anaoc.0019s0288, Anaoc.0013s0462
2. UDP-α-D-sulfoquinovopyranose + a 1,2-diacyl-sn-glycerol => a 1,2-diacyl-3-(6-sulfo-α-D-quinovosyl)-sn-glycerol + UDP + H+ (EC 2.4.1; RXN-1224)
   enzyme: sulfoquinovosyldiacylglycerol synthase, encoded by Anaoc.0020s0066, Anaoc.0001s0115

Genes (4): Anaoc.0019s0288, Anaoc.0013s0462, Anaoc.0020s0066, Anaoc.0001s0115

Identifier: PWYQT-4427
Synonyms: SQDG biosynthesis
Pathway class: Fatty Acid and Lipid Biosynthesis
Evidence in the reference record: computational

Summary (from the reference record of this pathway):
Photosynthetic membranes, such as plant chloroplast membranes, need a certain amount of anionic lipids for their proper function. These anionic lipids can be either provided as phospholipids (i.e. phosphatidylglycerol) or sulfolipids (i.e. sulfoquinovosyldiacylglycerol or SQDG). SQDG is also classified as a glycolipid. However the characteristic structure of SQDG is the unique head group constituent sulfoquinovose, which is a derivative of glucose where 6-hydroxy is replaced by sulfonate. The synthesis of SQDG is not crucial under normal growth condition. It only becomes important when phosphate is limited[PMID 9465123]. Under such conditions, the increase of SQDG levels compensates the decrease of phospholipids and ensures a constant proportion of anionic lipids in chloroplast membranes [PMID 14675442].
